Organism: Alligator mississippiensis. Proteins placed by automatic annotation (unreviewed entries).

Sub-pathway: L-serine from 3-phospho-D-glycerate
Step 1 of 3: phosphoglycerate dehydrogenase (EC 1.1.1.95). Genes: PHGDH (Y1Q_0006711, A0A151NSK2)
  (2R)-3-phosphoglycerate + NAD(+) = 3-phosphooxypyruvate + NADH + H(+) [RHEA:12641]
Step 2 of 3: phosphoserine transaminase (EC 2.6.1.52). Genes: PSAT1 (Y1Q_0012621, A0A151M8C6)
  O-phospho-L-serine + 2-oxoglutarate = 3-phosphooxypyruvate + L-glutamate [RHEA:14329]
Step 3 of 3: phosphoserine phosphatase (EC 3.1.3.3). Genes: PSPH (Y1Q_0007093, A0A151N5L5)
  O-phospho-L-serine + H2O = L-serine + phosphate [RHEA:21208]
  O-phospho-D-serine + H2O = D-serine + phosphate [RHEA:24873]

Pathway: L-serine biosynthesis (amino-acid biosynthesis) in Alligator mississippiensis.
